Organism: Asparagus officinalis. Proteins placed by automatic annotation (unreviewed entries).

Sub-pathway: sn-glycerol 3-phosphate from glycerol
Step 1 of 1: glycerol kinase (EC 2.7.1.30). Genes: A4U43_C03F31290 (A0A5P1FH16)
  glycerol + ATP = sn-glycerol 3-phosphate + ADP + H(+) [RHEA:21644]

Pathway: glycerol degradation via glycerol kinase pathway (polyol metabolism) in Asparagus officinalis.
